Molybdopterin biosynthesis in Turicimonas muris YL45

Genome GCF_016696765.1 (Betaproteobacteria); 12 of 12 orthologous groups present.

- ModA, ABC-type molybdate transport system, periplasmic component (COG0725): I5Q81_RS03785 (WP_066593807.1, 249 aa), I5Q81_RS09040 (WP_066595494.1, 240 aa)
- ModB, ABC-type molybdate transport system, permease component (COG4149): I5Q81_RS03780 (WP_066593804.1, 226 aa), I5Q81_RS09035 (WP_066595492.1, 224 aa)
- ModC, ABC-type molybdate transport system, ATPase component (COG4148): I5Q81_RS03775 (WP_066593802.1, 363 aa), I5Q81_RS09045 (WP_066595497.1, 231 aa)
- MoaA, GTP 3',8-cyclase MoaA (COG2896; EC 4.1.99.22): I5Q81_RS00920 (WP_066592526.1, 368 aa)
- MoaC, Molybdenum cofactor biosynthesis enzyme MoaC (COG0315; EC 4.6.1.17): I5Q81_RS04565 (WP_066594044.1, 158 aa)
- MoaE, Molybdopterin synthase catalytic subunit MoaE (COG0314; EC 2.8.1.12): I5Q81_RS09520 (WP_066590682.1, 151 aa)
- MoaD, Molybdopterin synthase sulfur carrier subunit MoaD (COG1977; EC 2.8.1.12): I5Q81_RS03475 (WP_066593650.1, 85 aa)
- MobA, Molybdopterin-guanine dinucleotide biosynthesis protein A (COG0746; EC 2.7.7.77): I5Q81_RS02200 (WP_066593081.1, 199 aa)
- MobB, Molybdopterin-guanine dinucleotide biosynthesis adapter protein (COG1763): I5Q81_RS09510 (WP_066590678.1, 171 aa)
- ThiF, Molybdopterin biosynthesis adenylyltransferase (COG0476; EC 2.7.7.80): I5Q81_RS03480 (WP_066593651.1, 248 aa)
- MoeA, Molybdopterin Mo-transferase (COG0303; EC 2.10.1.1): I5Q81_RS02205 (WP_066593083.1, 408 aa), I5Q81_RS05205 (WP_066594249.1, 391 aa), I5Q81_RS09515 (WP_066590680.1, 397 aa)
- MoaB, Molybdopterin adenylyltransferase MoaB/MogA (COG0521; EC 2.7.7.75): I5Q81_RS03255 (WP_066593547.1, 417 aa)
